Organism: Rattus norvegicus

Inferred computationally, by protein orthology, from the curated human pathway; names of forms and residue numbers follow that pathway's proteins.

Steps, following the curated links (steps without a link are placed after those that make their inputs):

Reaction 1: p75NTR indirectly activates RAC and Cdc42 via a guanyl-nucleotide exchange factor
GTP [cytosol] + RAC1:GDP [plasma membrane] -> GDP [cytosol] + RAC1:GTP [plasma membrane]
Enzyme or catalyst: GEFs [cytosol], guanyl-nucleotide exchange factor activity
Where:
  RAC1:GDP = complex of GGC-PalmC-RAC1 (Rac1), GDP
  GGC-PalmC-RAC1 (Rac1): with S-palmitoyl-L-cysteine at 178, S-geranylgeranyl-L-cysteine at 189
  RAC1:GTP = complex of GGC-PalmC-RAC1 (Rac1), GTP
  GEFs = any of Rasgrf2, FGD1, VAV1, VAV2, VAV3, TIAM1, TIAM2, TRIO, MCF2L, ECT2, Plekhg2, Plekhg5, SOS1, SOS2, ABR, AKAP13, Arhgef2, A0A8I5ZZX2, Arhgef4, Arhgef5, Arhgef6, Arhgef7(1-803), Arhgef9, Arhgef11, ARHGEF12, Arhgef16, ARHGEF17, Arhgef19, Arhgef26, FGD2, FGD3, FGD4, ITSN1, KALRN, MCF2, NET1, NGEF, OBSCN, PREX1, G13-activated p115-RhoGEF, Arhgef10, Arhgef10l, ARHGEF15, ARHGEF33, Arhgef37, Arhgef38, Arhgef39, Arhgef25(1-1519)
  G13-activated p115-RhoGEF = complex of G-protein alpha (13):GTP, Arhgef1
  G-protein alpha (13):GTP = complex of GNA13, GTP
Evidence (PubMed): 11756498

Reaction 2: GTP-bound RAC contributes to JNK activation
2 ATP + MAPK8 -> p-T,Y-MAPK8 (Mapk8) + 2 ADP
Location: cytosol
Positive regulators: RAC1:GTP [plasma membrane]
Where:
  p-T,Y-MAPK8 (Mapk8): with O-phospho-L-threonine, O4'-phospho-L-tyrosine
Evidence (PubMed): 9520479
Next: step 3

Reaction 3: JNK phosphorylates BIM, BAD and other targets
BAD + 2 ATP + Bcl2l11(1-198) -> phospho-Bad {O-phospho-L-serine at 91} + phospho-Bcl2l11 {O-phospho-L-serine at 69} + 2 ADP
Location: cytosol
Enzyme or catalyst: p-T,Y-MAPK8 (Mapk8), JUN kinase activity (EC 2.7.11.24)
Evidence (PubMed): 14673001, 15470142

Reaction 4: Active JNK moves to the nucleus and phosphorylates different transcription factors
p-T,Y-MAPK8 (Mapk8) [cytosol] -> p-T,Y-MAPK8 (Mapk8) [nucleoplasm]
Evidence (PubMed): 12097334
Follows, from another pathway: TRAF6 binds to p75NTR:NRIF

Genes (53): A0A8I5ZZX2, Abr, Akap13, Arhgef1, Arhgef10, Arhgef10l, Arhgef11, Arhgef12, Arhgef15, Arhgef16, Arhgef17, Arhgef19, Arhgef2, Arhgef25, Arhgef26, Arhgef33, Arhgef37, Arhgef38, Arhgef39, Arhgef4, Arhgef5, Arhgef6, Arhgef7, Arhgef9, Bad, Bcl2l11, Ect2, Fgd1, Fgd2, Fgd3, Fgd4, Gna13, Itsn1, Kalrn, Mapk8, Mcf2, Mcf2l, Net1, Ngef, Obscn, Plekhg2, Plekhg5, Prex1, Rac1, Rasgrf2, Sos1, Sos2, Tiam1, Tiam2, Trio, Vav1, Vav2, Vav3

These steps make up the pathway: NRAGE signals death through JNK
Reactome R-RNO-193648; GO: positive regulation of apoptotic process (GO:0043065)

Part of: Cell death signalling via NRAGE, NRIF and NADE

Evidence (PubMed): 12376548